One subsystem of EMBL GEMs Anditalea andensis LY1, a genome-scale metabolic model of Anditalea andensis LY1: 13 reactions and 12 genes.
The model file names no subsystems; reactions are grouped by the subsystem or pathway that their identifiers have in BiGG, VMH, KEGG or MetaCyc, so a group may be only a fragment of its pathway.

- 2-Amino-4-hydroxy-6-(erythro-1,2,3-trihydroxypropyl)dihydropteridine triphosphate + 3 H2O => Dihydroneopterin + 2 H+ + 3 Phosphate in the cytosol. Alkaline phosphatase  Dihydroneopterin (EC 3.1.3.1), encoded by WP_035078864.1 or WP_051720233.1.
- ATP + Formate + 5,6,7,8-Tetrahydrofolate => 10-Formyltetrahydrofolate + ADP + Phosphate in the cytosol. Formate-tetrahydrofolate ligase (EC 6.3.4.3), encoded by WP_035072500.1.
- H2O + 5,10-Methenyltetrahydrofolate <=> 10-Formyltetrahydrofolate + H+ in the cytosol. Methenyltetrahydrofolate cyclohydrolase (EC 3.5.4.9), encoded by WP_035072500.1.
- Glycolaldehyde + H2O + NAD+ => Glycolate + 2 H+ + NADH in the cytosol. Glycolaldehyde dehydrogenase (EC 1.2.1.21), encoded by WP_035074956.1 or WP_051719729.1.
- ATP + 2 Amino 4 hydroxy 6 hydroxymethyl 7 8 dihydropteridine => AMP + H+ + 2 Amino 4 hydroxy 6 hydroxymethyl 7 8 dihydropteridine diphosphate in the cytosol. 2-amino-4-hydroxy-6-hydroxymethyldihydropteridine diphosphokinase, encoded by WP_035070749.1.
- 4-Aminobenzoate + 2 Amino 4 hydroxy 6 hydroxymethyl 7 8 dihydropteridine diphosphate => Dihydropteroate + Diphosphate in the cytosol. Dihydropteroate synthase (EC 2.5.1.15), encoded by WP_035071148.1.
- 5,10-Methylenetetrahydrofolate + NADP+ <=> 5,10-Methenyltetrahydrofolate + NADPH in the cytosol. Methylenetetrahydrofolate dehydrogenase (NADP) (EC 1.5.1.5), encoded by WP_035072500.1.
- H2O + 5,10-Methenyltetrahydrofolate => 5-Formyltetrahydrofolate + H+ in the cytosol. Tetrahydrofolate aminomethyltransferase (EC 2.1.2.10), encoded by WP_035078559.1.
- 5-Formyltetrahydrofolate + ATP => ADP + 5,10-Methenyltetrahydrofolate + Phosphate in the cytosol. 5 formethyltetrahydrofolate cyclo ligase (EC 6.3.3.2), encoded by WP_035075155.1.
- 5,10-Methylenetetrahydrofolate + NAD+ => 5,10-Methenyltetrahydrofolate + NADH in the cytosol. Methylenetetrahydrofolate dehydrogenase  NAD (EC 1.5.1.15), encoded by WP_035071182.1.
- 2 H+ + 5,10-Methylenetetrahydrofolate + NADPH => 5-Methyltetrahydrofolate + NADP+ in the cytosol. 5 10 methylenetetrahydrofolatereductase  NADPH (EC 1.5.1.20), encoded by WP_035077139.1.
- 7,8-Dihydrofolate + NADP+ <=> NADPH + Folate in the cytosol. Dihydrofolate reductase, encoded by WP_035077043.1.
- NADPH + Folate => 7,8-Dihydrofolate + NADP+ in the cytosol. Folate reductase (EC 1.5.1.3), no gene assigned.

Subsystem: Folate Metabolism